Pentose phosphate pathway in Aspergillus fijiensis CBS 313.89

Class: Carbohydrate degradation. Proteins placed by automatic annotation (unreviewed entries).

Sub-pathway: D-ribose 5-phosphate from D-ribulose 5-phosphate (non-oxidative stage)
Step 1 of 1: ribose-5-phosphate isomerase (EC 5.3.1.6). Genes: BO72DRAFT_405136 (A0A8G1RQC2)
  aldehydo-D-ribose 5-phosphate = D-ribulose 5-phosphate [RHEA:14657]

Sub-pathway: D-glyceraldehyde 3-phosphate and beta-D-fructose 6-phosphate from D-ribose 5-phosphate and D-xylulose 5-phosphate (non-oxidative stage)
Step 2 of 3: transaldolase (EC 2.2.1.2). Genes: BO72DRAFT_379205 (A0A8G1RQF8), BO72DRAFT_465881 (A0A8G1RVS2), BO72DRAFT_475007 (A0A8G1S1W7), BO72DRAFT_496797 (A0A8G1VXQ1)
  D-sedoheptulose 7-phosphate + D-glyceraldehyde 3-phosphate = D-erythrose 4-phosphate + beta-D-fructose 6-phosphate [RHEA:17053]

Sub-pathway: D-ribulose 5-phosphate from D-glucose 6-phosphate (oxidative stage)
Step 1 of 3: glucose-6-phosphate dehydrogenase (NADP(+)) (EC 1.1.1.49); glucose-6-phosphate dehydrogenase [NAD(P)(+)] (EC 1.1.1.363). Genes: BO72DRAFT_65372 (A0A8G1RTS2)
  D-glucose 6-phosphate + NADP(+) = 6-phospho-D-glucono-1,5-lactone + NADPH + H(+) [RHEA:15841]
Step 2 of 3: 6-phosphogluconolactonase (EC 3.1.1.31). Genes: BO72DRAFT_450247 (A0A8G1VVR8)
  6-phospho-D-glucono-1,5-lactone + H2O = 6-phospho-D-gluconate + H(+) [RHEA:12556]
Step 3 of 3: phosphogluconate dehydrogenase (NADP(+)-dependent, decarboxylating) (EC 1.1.1.44). Genes: BO72DRAFT_451862 (A0A8G1RKA7)
  6-phospho-D-gluconate + NADP(+) = D-ribulose 5-phosphate + CO2 + NADPH [RHEA:10116]

Sub-pathway: D-xylulose 5-phosphate from D-ribulose 5-phosphate (non-oxidative stage)
Step 1 of 1: ribulose-phosphate 3-epimerase (EC 5.1.3.1). Genes: BO72DRAFT_446438 (A0A8G1W096)
  D-ribulose 5-phosphate = D-xylulose 5-phosphate [RHEA:13677]

Not placed at a step:
Member: S-methyl-5'-thioadenosine phosphorylase (EC 2.4.2.28). Genes: BO72DRAFT_477475 (A0A8G1RR23)
  S-methyl-5'-thioadenosine + phosphate = 5-(methylsulfanyl)-alpha-D-ribose 1-phosphate + adenine [RHEA:11852]
